Organism: Chryseobacterium potabilaquae. Proteins placed by automatic annotation (unreviewed entries).

Member: apolipoprotein N-acyltransferase (EC 2.3.1.269). Genes: lnt (CHRY9293_01233, A0A6N4X6V2)
  N-terminal S-1,2-diacyl-sn-glyceryl-L-cysteinyl-[lipoprotein] + a glycerophospholipid = N-acyl-S-1,2-diacyl-sn-glyceryl-L-cysteinyl-[lipoprotein] + a 2-acyl-sn-glycero-3-phospholipid + H(+) [RHEA:48228]

Pathway: lipoprotein biosynthesis (N-acyl transfer) (protein modification) in Chryseobacterium potabilaquae.
